EMBL GEMs Corynebacterium pseudotuberculosis C231: Fatty Acid Metabolism
Organism: Corynebacterium pseudotuberculosis C231
10 reactions and 1 gene.
The model file names no subsystems; reactions are grouped by the subsystem or pathway that their identifiers have in BiGG, VMH, KEGG or MetaCyc, so a group may be only a fragment of its pathway.

reaction | equation | compartment | EC | gene rule | PMID
Palmitoyl CoA desaturase  n C160CoA   n C161CoA | H+ + NADPH + O2 + Palmitoyl-CoA (n-C16:0CoA) => 2 H2O + Hexadecenoyl-CoA (n-C16:1CoA) + NADP+ | cytosol | 1.14.19.1 | CpATCC19410_RS02675 [WP_013241384_1] | -
FAO10 | ATP + 9 CoA + 7 FAD + 8 H2O + 8 NAD+ + Octadecenoate (n-C18:1) => 9 Acetyl-CoA + AMP + 7 FADH2 + 8 H+ + 8 NADH + Diphosphate | cytosol | - | - | -
Fatty acid synthase  n C120 | Decanoate (n-C10:0) + 3 H+ + Malonyl-CoA + 2 NADPH => CO2 + CoA + Dodecanoate (n-C12:0) + H2O + 2 NADP+ | cytosol | 2.3.1.85 | - | -
Fatty acid synthase  n C140 | Dodecanoate (n-C12:0) + 3 H+ + Malonyl-CoA + 2 NADPH => CO2 + CoA + H2O + 2 NADP+ + Tetradecanoate (n-C14:0) | cytosol | 2.3.1.85 | - | -
Fatty acid synthase  n C160 | 3 H+ + Malonyl-CoA + 2 NADPH + Tetradecanoate (n-C14:0) => CO2 + CoA + H2O + Hexadecanoate (n-C16:0) + 2 NADP+ | cytosol | 2.3.1.85 | - | -
Fatty acid synthase  n C161 | 4 H+ + Malonyl-CoA + 3 NADPH + O2 + Tetradecanoate (n-C14:0) => CO2 + CoA + 3 H2O + Hexadecenoate (n-C16:1) + 3 NADP+ | cytosol | - | - | -
FAO11 | ATP + 8 CoA + 6 FAD + 7 H2O + Hexadecenoate (n-C16:1) + 7 NAD+ => 8 Acetyl-CoA + AMP + 6 FADH2 + 7 H+ + 7 NADH + Diphosphate | cytosol | - | - | -
PLCD | H2O + Phosphatidyl 1D myo inositol => 1,2-Diacyl-sn-glycerol (dihexadecanoyl, n-C16:0) + H+ + 1D-myo-Inositol 1-phosphate | cytosol | - | - | -
PLIPA1E180 | H2O + Phosphatidylethanolamine (dioctadecanoyl, n-C18:0) => 2-Acyl-sn-glycero-3-phosphoethanolamine (n-C18:0) + H+ + Octadecanoate (n-C18:0) | cytosol | 3.1.1.32 | - | -
FAS200 | 3 H+ + Malonyl-CoA + 2 NADPH + Octadecanoate (n-C18:0) => CO2 + CoA + H2O + 2 NADP+ + Arachidic acid | cytosol | - | - | -